Vesicle trafficking > ER export trafficking > protein cargo receptor activities
Actinidia chinensis, MapMan bin assignment (PLAZA 5.0)

Identifier: 22.1.2
Parent bin: Vesicle trafficking > ER export trafficking
Child terms with annotated genes: Vesicle trafficking > ER export trafficking > protein cargo receptor activities > P24 GPI-anchor protein cargo receptor complex (14); Vesicle trafficking > ER export trafficking > protein cargo receptor activities > membrane protein cargo receptor (CNIH) (5)

Vesicle trafficking > ER export trafficking > protein cargo receptor activities > P24 GPI-anchor protein cargo receptor complex (14):
Actinidia00208, Actinidia04508, Actinidia04996, Actinidia12304, Actinidia17561, Actinidia17742, Actinidia18528, Actinidia26145, Actinidia26232, Actinidia30391, Actinidia31965, Actinidia33221, Actinidia37145, Actinidia40116

Vesicle trafficking > ER export trafficking > protein cargo receptor activities > membrane protein cargo receptor (CNIH) (5):
Actinidia12690 Actinidia02077 Actinidia14474 Actinidia17251 Actinidia05249
